Pathway: Steroid degradation - Chryseobacterium suipulveris
KEGG pathway csup00984
Organism: Chryseobacterium suipulveris (Prokaryotes > Bacteria > Bacteroidota > Chryseobacterium)
The steps and any description are KEGG's general ones. This genome's genes are matched to them by orthology.
Only part of this genome's gene assignments is listed here.
Class: Metabolism > Xenobiotics biodegradation and metabolism

## Reactions
* 3-[(3aS,4S,5R,7aS)-5-Hydroxy-7a-methyl-1-oxooctahydro-1H-inden-4-yl]-3-oxopropanoyl-CoA => Acetyl-CoA + (3aS,4S,5R,7aS)-5-Hydroxy-7a-methyl-1-oxooctahydro-1H-indene-4-carboxyl-CoA. 3-[(3aS,4S,5R,7aS)-5-Hydroxy-7a-methyl-1-oxooctahydro-1H-inden-4-yl]-3-oxopropanoyl-CoA + CoA <=> (3aS,4S,5R,7aS)-5-Hydroxy-7a-methyl-1-oxooctahydro-1H-indene-4-carboxyl-CoA + Acetyl-CoA (R13479, EC 2.3.1.16). Catalysed by acetyl-CoA acyltransferase: MTP09_06460.
* 9-Carboxy-6-methyl-3,7-dioxononanoyl-CoA => Acetyl-CoA + 7-Carboxy-4-methyl-5-oxoheptanoyl-CoA. 9-Carboxy-6-methyl-3,7-dioxononanoyl-CoA + CoA <=> 7-Carboxy-4-methyl-5-oxoheptanoyl-CoA + Acetyl-CoA (R13483, EC 2.3.1.16). Catalysed by acetyl-CoA acyltransferase: MTP09_06460.
* 3,24-Dioxocholest-4-en-26-oyl-CoA => Propanoyl-CoA + 3-Oxochol-4-en-24-oyl-CoA. 3,24-Dioxocholest-4-en-26-oyl-CoA + CoA <=> 3-Oxochol-4-en-24-oyl-CoA + Propanoyl-CoA (R13467, EC 2.3.1.16). Catalysed by acetyl-CoA acyltransferase: MTP09_06460.
* 3,22-Dioxochol-4-en-24-oyl-CoA => Acetyl-CoA + 3-Oxopregnene-20-carboxyl-CoA. 3,22-Dioxochol-4-en-24-oyl-CoA + CoA <=> 3-Oxopregnene-20-carboxyl-CoA + Acetyl-CoA (R13471, EC 2.3.1.16). Catalysed by acetyl-CoA acyltransferase: MTP09_06460.
